Coenzyme F420 biosynthesis in Microbulbifer agarilyticus

Class: Cofactor biosynthesis. Proteins placed by automatic annotation (unreviewed entries).

Member: 3-phospho-D-glycerate guanylyltransferase (EC 2.7.7.106). Genes: fbiD (Mag101_11130, A0A1Q2M5V7)
  (2R)-3-phosphoglycerate + GTP + H(+) = 3-[(R)-glyceryl]-diphospho-5'-guanosine + diphosphate [RHEA:63440]
